Organism: Marinobacter psychrophilus. Proteins placed by automatic annotation (unreviewed entries).

Sub-pathway: lipid IV(A) from (3R)-3-hydroxytetradecanoyl-[acyl-carrier-protein] and UDP-N-acetyl-alpha-D-glucosamine
Step 1 of 6: acyl-[acyl-carrier-protein]--UDP-N-acetylglucosamine O-acyltransferase (EC 2.3.1.129). Genes: lpxA (ABA45_06070, A0A0H4I2L3)
  a (3R)-hydroxyacyl-[ACP] + UDP-N-acetyl-alpha-D-glucosamine = a UDP-3-O-[(3R)-3-hydroxyacyl]-N-acetyl-alpha-D-glucosamine + holo-[ACP] [RHEA:67812]
Step 2 of 6: UDP-3-O-acyl-N-acetylglucosamine deacetylase (EC 3.5.1.108). Genes: lpxC (ABA45_04085, A0A0H4I1L5)
  a UDP-3-O-[(3R)-3-hydroxyacyl]-N-acetyl-alpha-D-glucosamine + H2O = a UDP-3-O-[(3R)-3-hydroxyacyl]-alpha-D-glucosamine + acetate [RHEA:67816]
Step 4 of 6: UDP-2,3-diacylglucosamine diphosphatase (EC 3.6.1.54). Genes: lpxH (ABA45_11505, A0A0H4ID67)
  UDP-2-N,3-O-bis[(3R)-3-hydroxytetradecanoyl]-alpha-D-glucosamine + H2O = 2-N,3-O-bis[(3R)-3-hydroxytetradecanoyl]-alpha-D-glucosaminyl 1-phosphate + UMP + 2 H(+) [RHEA:25213]
Step 6 of 6: tetraacyldisaccharide 4'-kinase (EC 2.7.1.130). Genes: lpxK (ABA45_11050, A0A0H4ICZ0)
  a lipid A disaccharide + ATP = a lipid IVA + ADP + H(+) [RHEA:67840]

Pathway: lipid IV(A) biosynthesis (glycolipid biosynthesis) in Marinobacter psychrophilus.
